Organism: Physcomitrium patens. Proteins placed by automatic annotation (unreviewed entries).

Member: phosphoenolpyruvate carboxykinase (ATP) (EC 4.1.1.49). Genes: LOC112280280 (A9RC11), LOC112281617 (A9SAK3), LOC112277699 (A0A2K1IBT1), Pp3c16_5410 (A0A2K1J794), LOC112290510 (A0A2K1JKS0)
  oxaloacetate + ATP = phosphoenolpyruvate + ADP + CO2 [RHEA:18617]

Pathway: gluconeogenesis (carbohydrate biosynthesis) in Physcomitrium patens.
